Organism: Giesbergeria anulus. Proteins placed by automatic annotation (unreviewed entries).

Sub-pathway: (S)-malate from isocitrate
Step 2 of 2: malate synthase (EC 2.3.3.9). Genes: glcB (SAMN02982919_02980, A0A1H9RVL0)
  glyoxylate + acetyl-CoA + H2O = (S)-malate + CoA + H(+) [RHEA:18181]

Pathway: glyoxylate cycle (carbohydrate metabolism) in Giesbergeria anulus.
